Organism: Polystyrenella longa. Proteins placed by automatic annotation (unreviewed entries).

Sub-pathway: 3-deoxy-D-manno-octulosonate from D-ribulose 5-phosphate
Step 2 of 3: 3-deoxy-8-phosphooctulonate synthase (EC 2.5.1.55). Genes: kdsA (Pla110_37090, A0A518CRV3)
  D-arabinose 5-phosphate + phosphoenolpyruvate + H2O = 3-deoxy-alpha-D-manno-2-octulosonate-8-phosphate + phosphate [RHEA:14053]

Pathway: 3-deoxy-D-manno-octulosonate biosynthesis (carbohydrate biosynthesis) in Polystyrenella longa.
